Organism: Chenopodium quinoa
Source: MapMan bin assignment (PLAZA 5.0)

Genes assigned to this bin (2):
- LOC110707501
- LOC110735024

MapMan bin: Amino acid metabolism > degradation > branched-chain amino acid > branched-chain alpha-keto acid dehydrogenase complex > lipoamide acyltransferase component E2
Identifier: 4.2.7.2.2
Parent bin: Amino acid metabolism > degradation > branched-chain amino acid > branched-chain alpha-keto acid dehydrogenase complex
